Disease: reticular dysgenesis
Species: Mus musculus
Database: Rat Genome Database disease ontology annotations
Description: A severe combined immunodeficiency that is the most severe form of SCID and has material basis in mutations in the gene encoding mitochondrial adenylate kinase 2. It is characterized by congenital agranulocytosis, lymphopenia, and lymphoid and thymic hypoplasia with absent cellular and humoral immunity functions.
Identifier: DOID:0060020
Synonyms: aleukocytosis; congenital aleukia; De Vaal disease; DeVaal disease; Hematopoietic Hypoplasia, Generalized; immunoerythromyeloid hypoplasia
Parent terms: is a autosomal recessive disease; is a leukopenia; is a severe combined immunodeficiency
Evidence codes: ISO sequence orthology

Genes annotated directly (1):
- Ak2 (adenylate kinase 2): ISO from CTD; ISO from OMIM; ISO from ClinVar PMID:16199547; 1 more
